Citrate cycle (TCA cycle) - Pseudomonas luteola
KEGG pathway plul00020
Organism: Pseudomonas luteola (Prokaryotes > Bacteria > other Gammaproteobacteria > Pseudomonas)
Projected from a reference pathway through KEGG orthologs, so not all of it need apply to this organism.
Class: Metabolism > Carbohydrate metabolism

## Citrate cycle (TCA cycle, Krebs cycle) (module M00009, complete in this genome)
Step 1: Acetyl-CoA + Oxaloacetate <=> Citrate. Citrate + CoA <=> Acetyl-CoA + H2O + Oxaloacetate (R00351, EC 2.3.3.1). Catalysed by citrate synthase: gltA (FOB45_17990).
Step 2: Citrate <=> Isocitrate. Citrate <=> cis-Aconitate + H2O (R01325, EC 4.2.1.3). Catalysed by aconitate hydratase: acnA (FOB45_12995); aconitate hydratase 2 / 2-methylisocitrate dehydratase: acnB (FOB45_13040). Then: Isocitrate <=> cis-Aconitate + H2O (R01900, EC 4.2.1.3). Catalysed by aconitate hydratase: acnA; aconitate hydratase 2 / 2-methylisocitrate dehydratase: acnB. Alternatively: Citrate <=> Isocitrate (R01324, EC 4.2.1.3). Catalysed by aconitate hydratase: acnA; aconitate hydratase 2 / 2-methylisocitrate dehydratase: acnB.
Step 3: Isocitrate => 2-Oxoglutarate. Isocitrate + NADP+ <=> Oxalosuccinate + NADPH + H+ (R01899, EC 1.1.1.42). Catalysed by isocitrate dehydrogenase: FOB45_12540. Then: Oxalosuccinate <=> 2-Oxoglutarate + CO2 (R00268, EC 1.1.1.42). Catalysed by isocitrate dehydrogenase: FOB45_12540. Alternatively: Isocitrate + NADP+ <=> 2-Oxoglutarate + CO2 + NADPH + H+ (R00267, EC 1.1.1.42). Catalysed by isocitrate dehydrogenase: FOB45_12540.
Step 4: 2-Oxoglutarate + Enzyme N6-(lipoyl)lysine => [Dihydrolipoyllysine-residue succinyltransferase] S-succinyldihydrolipoyllysine. 2-Oxoglutarate + Thiamin diphosphate <=> 3-Carboxy-1-hydroxypropyl-ThPP + CO2 (R00621, EC 1.2.4.2). Catalysed by 2-oxoglutarate dehydrogenase E1 component: FOB45_17965. Then: 3-Carboxy-1-hydroxypropyl-ThPP + Enzyme N6-(lipoyl)lysine <=> [Dihydrolipoyllysine-residue succinyltransferase] S-succinyldihydrolipoyllysine + Thiamin diphosphate (R03316, EC 1.2.4.2). Catalysed by 2-oxoglutarate dehydrogenase E1 component: FOB45_17965. Alternatively: 2-Oxoglutarate + Enzyme N6-(lipoyl)lysine <=> [Dihydrolipoyllysine-residue succinyltransferase] S-succinyldihydrolipoyllysine + CO2 (R01700, EC 1.2.4.2). Catalysed by 2-oxoglutarate dehydrogenase E1 component: FOB45_17965.
Step 5: [Dihydrolipoyllysine-residue succinyltransferase] S-succinyldihydrolipoyllysine <=> Succinyl-CoA + Enzyme N6-(dihydrolipoyl)lysine. Succinyl-CoA + Enzyme N6-(dihydrolipoyl)lysine <=> CoA + [Dihydrolipoyllysine-residue succinyltransferase] S-succinyldihydrolipoyllysine (R02570, EC 2.3.1.61). Catalysed by 2-oxoglutarate dehydrogenase E2 component (dihydrolipoamide succinyltransferase): odhB (FOB45_17960).
Step 6: Enzyme N6-(dihydrolipoyl)lysine <=> Enzyme N6-(lipoyl)lysine. Enzyme N6-(dihydrolipoyl)lysine + NAD+ <=> Enzyme N6-(lipoyl)lysine + NADH + H+ (R07618, EC 1.8.1.4). Catalysed by dihydrolipoyl dehydrogenase: lpdA (FOB45_17955).
Step 7: Succinyl-CoA <=> Succinate. ATP + Succinate + CoA <=> ADP + Orthophosphate + Succinyl-CoA (R00405, EC 6.2.1.5). Catalysed by succinyl-CoA synthetase alpha subunit: sucD (FOB45_17945); succinyl-CoA synthetase beta subunit: sucC (FOB45_17950). Alternatively: Succinyl-CoA + Acetate <=> Acetyl-CoA + Succinate (R10343, EC 2.8.3.18). Catalysed by succinyl-CoA:acetate CoA-transferase: FOB45_22185.
Step 8: Succinate <=> Fumarate. Quinone + Succinate <=> Hydroquinone + Fumarate (R02164, EC 1.3.5.1). Catalysed by succinate dehydrogenase flavoprotein subunit: FOB45_17975; succinate dehydrogenase iron-sulfur subunit: FOB45_17970; succinate dehydrogenase cytochrome b subunit: sdhC (FOB45_17985); succinate dehydrogenase membrane anchor subunit: sdhD (FOB45_17980).
Step 9: Fumarate <=> (S)-Malate. (S)-Malate <=> Fumarate + H2O (R01082, EC 4.2.1.2). Catalysed by fumarate hydratase, class I: FOB45_10645; fumarate hydratase, class II: FOB45_18660.
Step 10: (S)-Malate => Oxaloacetate. (S)-Malate + Quinone <=> Oxaloacetate + Hydroquinone (R00361, EC 1.1.5.4). Catalysed by malate dehydrogenase (quinone): mqo (FOB45_05185), mqo (FOB45_14875).

## Pyruvate oxidation, pyruvate => acetyl-CoA (module M00307, complete in this genome)
Step 1: Pyruvate + Thiamin diphosphate => 2-(alpha-Hydroxyethyl)thiamine diphosphate. Pyruvate + Thiamin diphosphate <=> 2-(alpha-Hydroxyethyl)thiamine diphosphate + CO2 (R00014, EC 1.2.4.1). Catalysed by pyruvate dehydrogenase E1 component: aceE (FOB45_21745).
Step 2: 2-(alpha-Hydroxyethyl)thiamine diphosphate + Enzyme N6-(lipoyl)lysine <=> [Dihydrolipoyllysine-residue acetyltransferase] S-acetyldihydrolipoyllysine + Thiamin diphosphate (R03270, EC 1.2.4.1). Catalysed by pyruvate dehydrogenase E1 component: aceE.
Step 3: [Dihydrolipoyllysine-residue acetyltransferase] S-acetyldihydrolipoyllysine <=> Acetyl-CoA + Enzyme N6-(dihydrolipoyl)lysine. Acetyl-CoA + Enzyme N6-(dihydrolipoyl)lysine <=> CoA + [Dihydrolipoyllysine-residue acetyltransferase] S-acetyldihydrolipoyllysine (R02569, EC 2.3.1.12). Catalysed by pyruvate dehydrogenase E2 component (dihydrolipoyllysine-residue acetyltransferase): aceF (FOB45_21750).
- Alternative to steps 1-3: Pyruvate => Acetyl-CoA. Pyruvate + CoA + NAD+ <=> Acetyl-CoA + CO2 + NADH + H+ (R00209, EC 1.2.1.104). Catalysed by pyruvate dehydrogenase E1 component: aceE; dihydrolipoyl dehydrogenase: lpdA; pyruvate dehydrogenase E2 component (dihydrolipoyllysine-residue acetyltransferase): aceF.
Step 4: Enzyme N6-(dihydrolipoyl)lysine <=> Enzyme N6-(lipoyl)lysine. Reaction R07618 (lpdA), as in step 6 of module M00009.

## Further reactions
- Oxaloacetate => Phosphoenolpyruvate. ATP + Oxaloacetate <=> ADP + Phosphoenolpyruvate + CO2 (R00341, EC 4.1.1.49). Catalysed by phosphoenolpyruvate carboxykinase (ATP): FOB45_23330.
- Pyruvate => Oxaloacetate. ATP + Pyruvate + HCO3- <=> ADP + Orthophosphate + Oxaloacetate (R00344, EC 6.4.1.1). Catalysed by pyruvate carboxylase subunit A: FOB45_25475; pyruvate carboxylase subunit B: oadA (FOB45_25480).

## Modules complete in this genome
- Citrate cycle, first carbon oxidation, oxaloacetate => 2-oxoglutarate (M00010)
- Citrate cycle, second carbon oxidation, 2-oxoglutarate => oxaloacetate (M00011)
- Gluconeogenesis, oxaloacetate => fructose-6P (M00003)
- Citrate cycle (TCA cycle, Krebs cycle) (M00009)
- Pyruvate oxidation, pyruvate => acetyl-CoA (M00307)
- Methylcitrate cycle (M00982)
